MapMan bin: Protein biosynthesis > ribosome biogenesis > large ribosomal subunit (LSU) > LSU proteome > component RPL35
Species: Tripterygium wilfordii
Database: MapMan bin assignment (PLAZA 5.0)
Identifier: 17.1.2.1.35
Parent bin: Protein biosynthesis > ribosome biogenesis > large ribosomal subunit (LSU) > LSU proteome

Genes assigned to this bin (4):
TWI15G1029, TWI31G1270, TWI63G0407, TWI79G0106
